Pathway: Phosphonate and phosphinate metabolism - Longicatena caecimuris
KEGG pathway lcg00440
Organism: Longicatena caecimuris (Prokaryotes > Bacteria > other Bacillota > Longicatena)
Projected from a reference pathway through KEGG orthologs, so not all of it need apply to this organism.
Class: Metabolism > Metabolism of other amino acids

Reactions
* Phosphoenolpyruvate <=> 3-Phosphonopyruvate (R00661, EC 5.4.2.9). Catalysed by phosphoenolpyruvate phosphomutase / 2-hydroxyethylphosphonate cytidylyltransferase: L3BBH23_02720.
* 3-Phosphonopyruvate => Phosphonoacetaldehyde. 3-Phosphonopyruvate <=> Phosphonoacetaldehyde + CO2 (R04053, EC 4.1.1.82). Catalysed by phosphonopyruvate decarboxylase: L3BBH23_02730.
* 2-Aminoethylphosphonate => Phosphonoacetaldehyde. 2-Aminoethylphosphonate + Pyruvate <=> Phosphonoacetaldehyde + L-Alanine (R04152, EC 2.6.1.37). Catalysed by 2-aminoethylphosphonate-pyruvate transaminase: phnW (L3BBH23_02740).
* 2-Aminoethylphosphonate => 2-Acetamidoethylphosphonate. Acetyl-CoA + 2-Aminoethylphosphonate <=> 2-Acetamidoethylphosphonate + CoA (R11479, EC 2.3.1.280). Catalysed by (aminoalkyl)phosphonate N-acetyltransferase / [protein]-L-lysine N-acetyltransferase: L3BBH23_15170.
